Pathway: Galactose metabolism - Gossypium hirsutum (upland cotton)
KEGG pathway ghi00052
Organism: Gossypium hirsutum (upland cotton) (Eukaryotes > Plants > Eudicots > Mallow family)
Genes are placed on KEGG's reference pathway by orthology. The organism may not use every step.
Class: Metabolism > Carbohydrate metabolism

[Galactose degradation, Leloir pathway, galactose => alpha-D-glucose-1P (module M00632, partly present)]
(1) D-Galactose <=> alpha-D-Galactose (R10619, EC 5.1.3.3). Catalysed by aldose 1-epimerase: 107886858, 107888631, 107892067, 107892351, 107908492, 107911262, 107961688, 121202962.
(2) alpha-D-Galactose => alpha-D-Galactose 1-phosphate. Reaction R01092. No gene is listed for this step.
(3) alpha-D-Galactose 1-phosphate + UDP-glucose <=> UDP-alpha-D-galactose + D-Glucose 1-phosphate. UDP-glucose + alpha-D-Galactose 1-phosphate <=> D-Glucose 1-phosphate + UDP-alpha-D-galactose (R00955, EC 2.7.7.12). Catalysed by UDPglucose--hexose-1-phosphate uridylyltransferase: 107888358, 107933820.
(4) UDP-alpha-D-galactose <=> UDP-glucose. UDP-glucose <=> UDP-alpha-D-galactose (R00291, EC 5.1.3.2). Catalysed by UDP-glucose 4-epimerase: 107890704, 107893957, 107896457, 107905337, 107911231, 107927003, 107927530, 107930032, 107936375, 107951177, 121229679, 121230365.

[Further reactions]
- D-Tagatose 6-phosphate <=> D-Tagatose 1,6-bisphosphate. D-Tagatose 6-phosphate + ATP <=> D-Tagatose 1,6-bisphosphate + ADP (R03236, EC 2.7.1.11). Catalysed by 6-phosphofructokinase 1: 107887310, 107894800, 107897082, 107901151, 107901506, 107901507, 107905700, 107905736, 107907166, 107913191, 107929968, 107932044, 107949993, 107951697, 107953618, 107953863, 107958729.
- D-Tagatose 6-phosphate <=> D-Tagatose 1,6-bisphosphate. CTP + D-Tagatose 6-phosphate <=> CDP + D-Tagatose 1,6-bisphosphate (R03237, EC 2.7.1.11). Catalysed by 6-phosphofructokinase 1: 107887310, 107894800, 107897082, 107901151, 107901506, 107901507, 107905700, 107905736, 107907166, 107913191, 107929968, 107932044, 107949993, 107951697, 107953618, 107953863, 107958729.
- D-Tagatose 6-phosphate <=> D-Tagatose 1,6-bisphosphate. UTP + D-Tagatose 6-phosphate <=> UDP + D-Tagatose 1,6-bisphosphate (R03238, EC 2.7.1.11). Catalysed by 6-phosphofructokinase 1: 107887310, 107894800, 107897082, 107901151, 107901506, 107901507, 107905700, 107905736, 107907166, 107913191, 107929968, 107932044, 107949993, 107951697, 107953618, 107953863, 107958729.
- D-Tagatose 6-phosphate <=> D-Tagatose 1,6-bisphosphate. ITP + D-Tagatose 6-phosphate <=> IDP + D-Tagatose 1,6-bisphosphate (R03239, EC 2.7.1.11). Catalysed by 6-phosphofructokinase 1: 107887310, 107894800, 107897082, 107901151, 107901506, 107901507, 107905700, 107905736, 107907166, 107913191, 107929968, 107932044, 107949993, 107951697, 107953618, 107953863, 107958729.
- alpha-D-Galactose 1-phosphate <=> UDP-alpha-D-galactose. UTP + alpha-D-Galactose 1-phosphate <=> Diphosphate + UDP-alpha-D-galactose (R00502, EC 2.7.7.64). Catalysed by UDP-sugar pyrophosphorylase: 107897588, 107938693, 107939552, 107949516.
- Lactose => alpha-D-Glucose + D-Galactose. Lactose + H2O <=> alpha-D-Glucose + D-Galactose (R01678, EC 3.2.1.23). Catalysed by beta-galactosidase: 107928099, 107962353; beta-galactosidase: 107906099, 107958388.
- alpha-D-Glucose <=> alpha-D-Glucose 6-phosphate. ATP + alpha-D-Glucose <=> ADP + alpha-D-Glucose 6-phosphate (R01786, EC 2.7.1.1). Catalysed by hexokinase: 107889104, 107891712, 107893309, 107897355, 107901166, 107902724, 107905797, 107911217, 107932052, 107938100, 107939469, 107940701, 107942756, 107945170, 107962718.
- Galactan => D-Galactose. Galactan + H2O <=> D-Galactose + Galactan (R01105, EC 3.2.1.23). Catalysed by beta-galactosidase: 107928099, 107962353.
- UDP-alpha-D-galactose => alpha-D-Galactosyl-(1->3)-1D-myo-inositol. UDP-alpha-D-galactose + myo-Inositol <=> UDP + alpha-D-Galactosyl-(1->3)-1D-myo-inositol (R01192, EC 2.4.1.123). Catalysed by inositol 3-alpha-galactosyltransferase: 107888347, 107893295, 107893739, 107893753, 107912304, 107920315, 107924549, 107931433, 107933752, 107935137, 107953037, 107954381, 121225404.
- alpha-D-Galactosyl-(1->3)-1D-myo-inositol <=> D-Galactose + myo-Inositol. alpha-D-Galactosyl-(1->3)-1D-myo-inositol + H2O <=> myo-Inositol + D-Galactose (R01194, EC 3.2.1.22). Catalysed by alpha-galactosidase: 107888128, 107892679, 107894023, 107897936, 107898886, 107907685, 107908998, 107915254, 107916269, 107918279, 107937743, 107942789, 107944782, 107944896, 107944910, 107949218, 121203580.
- Sucrose + alpha-D-Galactosyl-(1->3)-1D-myo-inositol => Raffinose. alpha-D-Galactosyl-(1->3)-1D-myo-inositol + Sucrose <=> myo-Inositol + Raffinose (R02411, EC 2.4.1.82). Catalysed by raffinose synthase: 107888661, 107895160, 107903405, 107912329, 107918136, 107920761, 107921999, 107926076, 107931158, 107941735, 107953546, 121229581.
- Raffinose => Sucrose. Raffinose + H2O <=> D-Galactose + Sucrose (R01103, EC 3.2.1.22). Catalysed by alpha-galactosidase: 107888128, 107892679, 107894023, 107897936, 107898886, 107907685, 107908998, 107915254, 107916269, 107918279, 107937743, 107942789, 107944782, 107944896, 107944910, 107949218, 121203580.
- Sucrose => D-Glucose + D-Fructose. Sucrose + H2O <=> D-Fructose + D-Glucose (R00801, EC 3.2.1.20, 3.2.1.26). Catalysed by alpha-glucosidase: 107906321, 107941166; beta-fructofuranosidase: 107886092, 107890652, 107896340, 107896510, 107897405, 107897406, 107899251, 107908686, 107916374, 107916376, 107925518, 107928122, 107931280, 107933480, 107946849, 107947357, 107948309, 107949664, 107950663, 121211139, 121215354; beta-fructofuranosidase: 107886421, 107888345, 107889352, 107891383, 107893742, 107893760, 107895101, 107900952, 107904886, 107908674, 107916214, 107917953, 107918157, 107920134, 107922308, 107923558, 107923640, 107927205, 107927538, 107927959, 107933805, 107936512, 107957486, 121206131, 121216237, 121220866, 121225030.
- Raffinose => Melibiose. Raffinose + H2O <=> Melibiose + D-Fructose (R02410, EC 3.2.1.26). Catalysed by beta-fructofuranosidase: 107886092, 107890652, 107896340, 107896510, 107897405, 107897406, 107899251, 107908686, 107916374, 107916376, 107925518, 107928122, 107931280, 107933480, 107946849, 107947357, 107948309, 107949664, 107950663, 121211139, 121215354; beta-fructofuranosidase: 107886421, 107888345, 107889352, 107891383, 107893742, 107893760, 107895101, 107900952, 107904886, 107908674, 107916214, 107917953, 107918157, 107920134, 107922308, 107923558, 107923640, 107927205, 107927538, 107927959, 107933805, 107936512, 107957486, 121206131, 121216237, 121220866, 121225030.
- Melibiose => D-Galactose + D-Glucose. Melibiose + H2O <=> D-Galactose + D-Glucose (R01101, EC 3.2.1.22). Catalysed by alpha-galactosidase: 107888128, 107892679, 107894023, 107897936, 107898886, 107907685, 107908998, 107915254, 107916269, 107918279, 107937743, 107942789, 107944782, 107944896, 107944910, 107949218, 121203580.
- Raffinose => Stachyose. alpha-D-Galactosyl-(1->3)-1D-myo-inositol + Raffinose <=> myo-Inositol + Stachyose (R03418, EC 2.4.1.67). Catalysed by stachyose synthetase: 107946009, 107951300.
- Stachyose => D-Galactose + Raffinose. Stachyose + H2O <=> Raffinose + D-Galactose (R03634, EC 3.2.1.22). Catalysed by alpha-galactosidase: 107888128, 107892679, 107894023, 107897936, 107898886, 107907685, 107908998, 107915254, 107916269, 107918279, 107937743, 107942789, 107944782, 107944896, 107944910, 107949218, 121203580.
- Stachyose => D-Gal alpha 1->6D-Gal alpha 1->6D-Glucose. Stachyose + H2O <=> D-Gal alpha 1->6D-Gal alpha 1->6D-Glucose + D-Fructose (R03635, EC 3.2.1.26). Catalysed by beta-fructofuranosidase: 107886092, 107890652, 107896340, 107896510, 107897405, 107897406, 107899251, 107908686, 107916374, 107916376, 107925518, 107928122, 107931280, 107933480, 107946849, 107947357, 107948309, 107949664, 107950663, 121211139, 121215354; beta-fructofuranosidase: 107886421, 107888345, 107889352, 107891383, 107893742, 107893760, 107895101, 107900952, 107904886, 107908674, 107916214, 107917953, 107918157, 107920134, 107922308, 107923558, 107923640, 107927205, 107927538, 107927959, 107933805, 107936512, 107957486, 121206131, 121216237, 121220866, 121225030.
- D-Gal alpha 1->6D-Gal alpha 1->6D-Glucose => Melibiose + D-Galactose. D-Gal alpha 1->6D-Gal alpha 1->6D-Glucose + H2O <=> D-Galactose + Melibiose (R05549, EC 3.2.1.22). Catalysed by alpha-galactosidase: 107888128, 107892679, 107894023, 107897936, 107898886, 107907685, 107908998, 107915254, 107916269, 107918279, 107937743, 107942789, 107944782, 107944896, 107944910, 107949218, 121203580.
- D-Glucose 1-phosphate <=> UDP-glucose. UTP + D-Glucose 1-phosphate <=> Diphosphate + UDP-glucose (R00289, EC 2.7.7.64, 2.7.7.9). Catalysed by UTP--glucose-1-phosphate uridylyltransferase: 107891001, 107895238, 107912877, 107913328, 107916979, 121204914; UDP-sugar pyrophosphorylase: 107897588, 107938693, 107939552, 107949516.
- D-Glucose 1-phosphate <=> alpha-D-Glucose 6-phosphate (R00959, EC 5.4.2.2). Catalysed by phosphoglucomutase: 107911553, 107922163, 107944052, 107947290, 121228298.
- 3-beta-D-Galactosyl-sn-glycerol <=> Glycerol + D-Galactose. 3-beta-D-Galactosyl-sn-glycerol + H2O <=> D-Galactose + Glycerol (R01104, EC 3.2.1.22). Catalysed by alpha-galactosidase: 107888128, 107892679, 107894023, 107897936, 107898886, 107907685, 107908998, 107915254, 107916269, 107918279, 107937743, 107942789, 107944782, 107944896, 107944910, 107949218, 121203580.
- Epimelibiose <=> D-Mannose + D-Galactose. Epimelibiose + H2O <=> D-Mannose + D-Galactose (R01329, EC 3.2.1.22). Catalysed by alpha-galactosidase: 107888128, 107892679, 107894023, 107897936, 107898886, 107907685, 107908998, 107915254, 107916269, 107918279, 107937743, 107942789, 107944782, 107944896, 107944910, 107949218, 121203580.
- Melibiitol <=> D-Sorbitol + D-Galactose. Melibiitol + H2O <=> D-Sorbitol + D-Galactose (R02926, EC 3.2.1.22). Catalysed by alpha-galactosidase: 107888128, 107892679, 107894023, 107897936, 107898886, 107907685, 107908998, 107915254, 107916269, 107918279, 107937743, 107942789, 107944782, 107944896, 107944910, 107949218, 121203580.
